Pathway: Biosynthesis of various plant secondary metabolites - Kribbella sp. CA-293567
KEGG pathway kri00999
Organism: Kribbella sp. CA-293567 (Prokaryotes > Bacteria > Actinomycetota > Kribbella)
Genes are placed on KEGG's reference pathway by orthology. The organism may not use every step.
Only part of this genome's gene assignments is listed here.
Class: Metabolism > Biosynthesis of other secondary metabolites

[Reactions]
L-Methionine => S-Adenosyl-L-methionine. Orthophosphate + Diphosphate + S-Adenosyl-L-methionine <=> ATP + L-Methionine + H2O (R00177, EC 2.5.1.6). Catalysed by S-adenosylmethionine synthetase: metK (OX958_14985).
cis-beta-D-Glucosyl-2-hydroxycinnamate => cis-2-Hydroxycinnamate. cis-beta-D-Glucosyl-2-hydroxycinnamate + H2O <=> cis-2-Hydroxycinnamate + D-Glucose (R04998, EC 3.2.1.21). Catalysed by beta-glucosidase: OX958_05205, OX958_27260.
